Fatty acid beta-oxidation in Martelella radicis

Class: Lipid metabolism. Proteins placed by automatic annotation (unreviewed entries).

Member: 3-hydroxyacyl-CoA dehydrogenase (EC 1.1.1.35). Genes: GGR30_003731 (A0A7W6KM06), GGR30_002687 (A0A7W6KMY9)
  a (3S)-3-hydroxyacyl-CoA + NAD(+) = a 3-oxoacyl-CoA + NADH + H(+) [RHEA:22432]
